A KEGG organism pathway
Organism: Weissella ceti WS74 (Prokaryotes > Bacteria > Bacilli > Weissella)
Derived from the reference map by orthology, which does not show that the pathway is active here.

Reactions
* Malonyl-CoA + Acyl-carrier protein => Malonyl-[acyl-carrier protein]. Malonyl-CoA + Acyl-carrier protein <=> CoA + Malonyl-[acyl-carrier protein] (R01626, EC 2.3.1.39). Catalysed by [acyl-carrier-protein] S-malonyltransferase: WS74_0566.
* Apo-[acyl-carrier protein] => Acyl-carrier protein. CoA + Apo-[acyl-carrier protein] <=> Adenosine 3',5'-bisphosphate + Acyl-carrier protein (R01625, EC 2.7.8.7). Catalysed by holo-[acyl-carrier protein] synthase: WS74_0063.

Other genes on the map
* WS74_0332: Acyl carrier protein [K02078]
* WS74_0569: Acyl carrier protein [K02078]

This pathway is Mycolic acid biosynthesis - Weissella ceti WS74.
KEGG pathway wct00074
Class: Metabolism > Lipid metabolism
